Organism: Denitratisoma oestradiolicum. Proteins placed by automatic annotation (unreviewed entries).

Sub-pathway: (S)-dihydroorotate from bicarbonate
Step 1 of 3: carbamoyl-phosphate synthase (glutamine-hydrolyzing) (EC 6.3.5.5); glutaminase (EC 3.5.1.2). Genes: carA (DENOEST_2337, A0A6S6YA78)
  hydrogencarbonate + L-glutamine + 2 ATP + H2O = carbamoyl phosphate + L-glutamate + 2 ADP + phosphate + 2 H(+) [RHEA:18633]
  L-glutamine + H2O = L-glutamate + NH4(+) [RHEA:15889]
Step 1 of 3: carbamoyl-phosphate synthase (glutamine-hydrolyzing) (EC 6.3.5.5); carbamoyl-phosphate synthase (ammonia) (EC 6.3.4.16). Genes: carB (DENOEST_2336, A0A6S6XZ88)
  hydrogencarbonate + L-glutamine + 2 ATP + H2O = carbamoyl phosphate + L-glutamate + 2 ADP + phosphate + 2 H(+) [RHEA:18633]
  hydrogencarbonate + NH4(+) + 2 ATP = carbamoyl phosphate + 2 ADP + phosphate + 2 H(+) [RHEA:18029]
Step 2 of 3: aspartate carbamoyltransferase (EC 2.1.3.2). Genes: pyrB (DENOEST_0245, A0A6S6XTZ1)
  carbamoyl phosphate + L-aspartate = N-carbamoyl-L-aspartate + phosphate + H(+) [RHEA:20013]
Step 3 of 3: dihydroorotase (EC 3.5.2.3). Genes: pyrC (DENOEST_3098, A0A6S6YR59)
  (S)-dihydroorotate + H2O = N-carbamoyl-L-aspartate + H(+) [RHEA:24296]

Sub-pathway: orotate from (S)-dihydroorotate (quinone route)
Step 1 of 1: dihydroorotate dehydrogenase (quinone) (EC 1.3.5.2). Genes: pyrD (DENOEST_1663, A0A6S6Y8L6)
  (S)-dihydroorotate + a quinone = orotate + a quinol [RHEA:30187]

Sub-pathway: UMP from orotate
Step 1 of 2: orotate phosphoribosyltransferase (EC 2.4.2.10). Genes: pyrE (DENOEST_0578, A0A6S6XUE1)
  orotidine 5'-phosphate + diphosphate = orotate + 5-phospho-alpha-D-ribose 1-diphosphate [RHEA:10380]
Step 2 of 2: orotidine-5'-phosphate decarboxylase (EC 4.1.1.23). Genes: pyrF (DENOEST_0678, A0A6S6XUM9)
  orotidine 5'-phosphate + H(+) = UMP + CO2 [RHEA:11596]

Pathway: UMP biosynthesis via de novo pathway (pyrimidine metabolism) in Denitratisoma oestradiolicum.
